Galactose metabolism in Phialophora macrospora

Class: Carbohydrate metabolism. Proteins placed by automatic annotation (unreviewed entries).

Member: galactokinase (EC 2.7.1.6). Genes: PV04_08264 (A0A0D2DVC0)
  alpha-D-galactose + ATP = alpha-D-galactose 1-phosphate + ADP + H(+) [RHEA:13553]
Member: UDP-glucose--hexose-1-phosphate uridylyltransferase (EC 2.7.7.12). Genes: PV04_05814 (A0A0D2CMP2)
  alpha-D-galactose 1-phosphate + UDP-alpha-D-glucose = alpha-D-glucose 1-phosphate + UDP-alpha-D-galactose [RHEA:13989]
Member: UDP-glucose 4-epimerase (EC 5.1.3.2). Genes: PV04_09490 (A0A0D2FCL4)
  UDP-alpha-D-glucose = UDP-alpha-D-galactose [RHEA:22168]
